# Pyrimidine metabolism - Chlamydia avium
KEGG pathway cav00240
Organism: Chlamydia avium (Prokaryotes > Bacteria > Chlamydiota > Chlamydia)
Genes are placed on KEGG's reference pathway by orthology. The organism may not use every step.
Class: Metabolism > Nucleotide metabolism

Pyrimidine ribonucleotide biosynthesis, UMP => UDP/UTP,CDP/CTP (module M00052, complete in this genome):
(1) UMP <=> UDP. ATP + UMP <=> ADP + UDP (R00158, EC 2.7.4.22). Catalysed by uridylate kinase: pyrH (M832_08440).
(2) UDP <=> UTP. ATP + UDP <=> ADP + UTP (R00156, EC 2.7.4.6). Catalysed by nucleoside-diphosphate kinase: ndk (M832_09230).
(3) UTP => CTP. ATP + UTP + Ammonia <=> ADP + Orthophosphate + CTP (R00571, EC 6.3.4.2). Catalysed by CTP synthase: pyrG (M832_03790). Alternatively: ATP + UTP + L-Glutamine + H2O <=> ADP + Orthophosphate + CTP + L-Glutamate (R00573, EC 6.3.4.2). Catalysed by CTP synthase: pyrG.
(4) CTP <=> CDP. ATP + CDP <=> ADP + CTP (R00570, EC 2.7.4.6). Catalysed by nucleoside-diphosphate kinase: ndk.

Deoxyribonucleotide biosynthesis, ADP/GDP/CDP/UDP => dATP/dGTP/dCTP/dUTP (module M00053, complete in this genome):
(1) ADP => dADP. dADP + Thioredoxin disulfide + H2O <=> Thioredoxin + ADP (R02017, EC 1.17.4.1). Catalysed by ribonucleoside-diphosphate reductase alpha chain: nrdA (M832_05480); ribonucleoside-diphosphate reductase beta chain: nrdB (M832_05470).
(2) dADP => dATP. ATP + dADP <=> ADP + dATP (R01137, EC 2.7.4.6). Catalysed by nucleoside-diphosphate kinase: ndk.
(3) New starting compound: GDP => dGDP. dGDP + Thioredoxin disulfide + H2O <=> GDP + Thioredoxin (R02019, EC 1.17.4.1). Catalysed by ribonucleoside-diphosphate reductase alpha chain: nrdA; ribonucleoside-diphosphate reductase beta chain: nrdB.
(4) dGDP => dGTP. ATP + dGDP <=> ADP + dGTP (R01857, EC 2.7.4.6). Catalysed by nucleoside-diphosphate kinase: ndk.
(5) New starting compound: CDP => dCDP. dCDP + Thioredoxin disulfide + H2O <=> Thioredoxin + CDP (R02024, EC 1.17.4.1). Catalysed by ribonucleoside-diphosphate reductase alpha chain: nrdA; ribonucleoside-diphosphate reductase beta chain: nrdB.
(6) dCDP <=> dCTP. ATP + dCDP <=> ADP + dCTP (R02326, EC 2.7.4.6). Catalysed by nucleoside-diphosphate kinase: ndk.
(7) New starting compound: UDP => dUDP. dUDP + Thioredoxin disulfide + H2O <=> Thioredoxin + UDP (R02018, EC 1.17.4.1). Catalysed by ribonucleoside-diphosphate reductase alpha chain: nrdA; ribonucleoside-diphosphate reductase beta chain: nrdB.
(8) dUDP <=> dUTP. ATP + dUDP <=> ADP + dUTP (R02331, EC 2.7.4.6). Catalysed by nucleoside-diphosphate kinase: ndk.

Pyrimidine deoxyribonucleotide biosynthesis, UDP => dTTP (module M00938, partly present):
(1) UDP => dUDP. Reaction R02018 (nrdA, nrdB), as in step 7 of module M00053.
(2) dUDP <=> dUTP. Reaction R02331 (ndk), as in step 8 of module M00053.
(3) dUTP => dUMP. dUTP + H2O <=> dUMP + Diphosphate (R02100, EC 3.6.1.23). Catalysed by dUTP diphosphatase: dut (M832_01570).
(4) dUMP => dTMP. Reaction R02101 or R06613. No gene is listed for this step.
(5) dTMP => dTDP. ATP + dTMP <=> ADP + dTDP (R02094, EC 2.7.4.9). Catalysed by dTMP kinase: tmk (M832_03220).
(6) dTDP <=> dTTP. ATP + dTDP <=> ADP + dTTP (R02093, EC 2.7.4.6). Catalysed by nucleoside-diphosphate kinase: ndk.

Further reactions:
- Orotate + 5-Phospho-alpha-D-ribose 1-diphosphate <=> Orotidine 5'-phosphate. Orotidine 5'-phosphate + Diphosphate <=> Orotate + 5-Phospho-alpha-D-ribose 1-diphosphate (R01870, EC 2.4.2.10). Catalysed by orotate phosphoribosyltransferase: pyrE (M832_09340).
- UMP => Uridine. UMP + H2O <=> Uridine + Orthophosphate (R00963, EC 3.1.3.5). Catalysed by 5'/3'-nucleotidase: surE (M832_03340).
- dUMP => dUDP. ATP + dUMP <=> ADP + dUDP (R02098, EC 2.7.4.9). Catalysed by dTMP kinase: tmk.
- dUMP => Deoxyuridine. dUMP + H2O <=> Deoxyuridine + Orthophosphate (R02102, EC 3.1.3.5). Catalysed by 5'/3'-nucleotidase: surE.
- dTMP => Thymidine. dTMP + H2O <=> Thymidine + Orthophosphate (R01569, EC 3.1.3.5). Catalysed by 5'/3'-nucleotidase: surE.
- dTTP => dTMP. dTTP + H2O <=> dTMP + Diphosphate (R11323, EC 3.6.1.-). Catalysed by nucleoside triphosphate pyrophosphatase: maf (M832_01330).
- UTP => UMP. UTP + H2O <=> UMP + Diphosphate (R00662, EC 3.6.1.-). Catalysed by nucleoside triphosphate pyrophosphatase: maf.
- CTP => CMP. CTP + H2O <=> CMP + Diphosphate (R00515, EC 3.6.1.-). Catalysed by nucleoside triphosphate pyrophosphatase: maf.
- CMP => Cytidine. CMP + H2O <=> Cytidine + Orthophosphate (R00511, EC 3.1.3.5). Catalysed by 5'/3'-nucleotidase: surE.
- CMP <=> CDP. ATP + CMP <=> ADP + CDP (R00512, EC 2.7.4.25). Catalysed by CMP/dCMP kinase: cmk (M832_00050).
- dCMP => Deoxycytidine. dCMP + H2O <=> Deoxycytidine + Orthophosphate (R01664, EC 3.1.3.5). Catalysed by 5'/3'-nucleotidase: surE.
- dCMP <=> dCDP. ATP + dCMP <=> ADP + dCDP (R01665, EC 2.7.4.25). Catalysed by CMP/dCMP kinase: cmk.
- 2'-Deoxy-5-hydroxymethylcytidine-5'-diphosphate => 2'-Deoxy-5-hydroxymethylcytidine-5'-triphosphate. 2'-Deoxy-5-hydroxymethylcytidine-5'-diphosphate + ATP <=> 2'-Deoxy-5-hydroxymethylcytidine-5'-triphosphate + ADP (R00139, EC 2.7.4.6). Catalysed by nucleoside-diphosphate kinase: ndk.
- dCTP => dUTP. dCTP + H2O <=> dUTP + Ammonia (R02325, EC 3.5.4.13). Catalysed by dCTP deaminase: dcd (M832_02120).
- 3'-UMP => Uridine. 3'-UMP + H2O <=> Uridine + Orthophosphate (R01877, EC 3.1.3.6). Catalysed by 5'/3'-nucleotidase: surE.
- 3'-CMP => Cytidine. 3'-CMP + H2O <=> Cytidine + Orthophosphate (R02370, EC 3.1.3.6). Catalysed by 5'/3'-nucleotidase: surE.

Compounds on the reference map, across all species:
UDP; DNA; RNA; CMP; CTP; L-Glutamine; UTP; Urea; beta-Alanine; UMP; Uracil; CDP; 5-Phospho-alpha-D-ribose 1-diphosphate; Carbamoyl phosphate; Thymine; Thymidine; 3-Oxopropanoate; dCMP; Orotate; Uridine; (S)-Dihydroorotate; dTDP; dTMP; dUMP; Cytosine; Malonate; 5,6-Dihydrouracil; N-Carbamoyl-L-aspartate; dCTP; dTTP; dUTP; Cytidine; Deoxyuridine; 2-Deoxy-D-ribose 1-phosphate; dCDP; Barbiturate; Deoxycytidine; 3',5'-Cyclic CMP; 3-Hydroxypropanoate; Orotidine 5'-phosphate; Pseudouridine 5'-phosphate; (R)-3-Amino-2-methylpropanoate; dUDP; 3'-UMP; Carbamate; Pseudouridine; Methylmalonate; 2',3'-Cyclic CMP; 2',3'-Cyclic UMP; 5-Methylcytosine; 3-Ureidopropionate; 5-Hydroxymethyldeoxycytidylate; 5-Methylbarbiturate; 3'-CMP; P1,P4-Bis(5'-uridyl) tetraphosphate; 2'-Deoxy-5-hydroxymethylcytidine-5'-diphosphate; 2'-Deoxy-5-hydroxymethylcytidine-5'-triphosphate; 3-Oxo-3-ureidopropanoate; (Z)-3-Ureidoacrylate peracid; (Z)-3-Peroxyaminoacrylate; Aminoacrylate; Ureidoacrylate; 3-Oxo-3-ureidoisobutyrate; (R)-5,6-Dihydrothymine; (R)-3-Ureidoisobutyrate; 3',5'-Cyclic UMP

Modules complete in this genome:
- Pyrimidine ribonucleotide biosynthesis, UMP => UDP/UTP,CDP/CTP (M00052)
- Deoxyribonucleotide biosynthesis, ADP/GDP/CDP/UDP => dATP/dGTP/dCTP/dUTP (M00053)

Related pathways:
- Pentose phosphate pathway; Alanine, aspartate and glutamate metabolism; Valine, leucine and isoleucine degradation
